CDP-diacylglycerol biosynthesis in Neopipo cinnamomea

Class: Phospholipid metabolism. Proteins placed by automatic annotation (unreviewed entries).

Sub-pathway: CDP-diacylglycerol from sn-glycerol 3-phosphate
Step 3 of 3: phosphatidate cytidylyltransferase (EC 2.7.7.41). Genes: Cds2 (NEOCIN_R03450, A0A7K4R3P6)
  a 1,2-diacyl-sn-glycero-3-phosphate + CTP + H(+) = a CDP-1,2-diacyl-sn-glycerol + diphosphate [RHEA:16229]
  1-octadecanoyl-2-(9Z,12Z-octadecadienoyl)-sn-glycero-3-phosphate + CTP + H(+) = 1-octadecanoyl-2-(9Z,12Z-octadecadienoyl)-sn-glycero-3-cytidine-5'-diphosphate + diphosphate [RHEA:45660]
  1-hexadecanoyl-2-(5Z,8Z,11Z,14Z-eicosatetraenoyl)-sn-glycero-3-phosphate + CTP + H(+) = 1-hexadecanoyl-2-(5Z,8Z,11Z,14Z-eicosatetraenoyl)-sn-glycero-3-cytidine-5'-diphosphate + diphosphate [RHEA:45652]
  1,2-di-(9Z-octadecenoyl)-sn-glycero-3-phosphate + CTP + H(+) = 1,2-di-(9Z-octadecenoyl)-sn-glycero-3-cytidine-5'-diphosphate + diphosphate [RHEA:45676]
  1,2-di-(5Z,8Z,11Z,14Z)-eicosatetraenoyl-sn-glycero-3-phosphate + CTP + H(+) = 1,2-di-(5Z,8Z,11Z,14Z-eicosatetraenoyl)-sn-glycero-3-cytidine-5'-diphosphate + diphosphate [RHEA:45656]
  1-octadecanoyl-2-(9Z-octadecenoyl)-sn-glycero-3-phosphate + CTP + H(+) = 1-octadecanoyl-2-(9Z-octadecenoyl)-sn-glycero-3-cytidine-5'-diphosphate + diphosphate [RHEA:45664]
  1,2-di-(9Z,12Z-octadecadienoyl)-sn-glycero-3-phosphate + CTP + H(+) = 1,2-di-(9Z,12Z-octadecadienoyl)-sn-glycero-3-cytidine-5'-diphosphate + diphosphate [RHEA:45672]
  1-octadecanoyl-2-(4Z,7Z,10Z,13Z,16Z,19Z-docosahexaenoyl)-sn-glycero-3-phosphate + CTP + H(+) = 1-octadecanoyl-2-(4Z,7Z,10Z,13Z,16Z,19Z-docosahexaenoyl)-sn-glycero-3-cytidine-5'-diphosphate + diphosphate [RHEA:45668]
  1-octadecanoyl-2-(5Z,8Z,11Z,14Z-eicosatetraenoyl)-sn-glycero-3-phosphate + CTP + H(+) = 1-octadecanoyl-2-(5Z,8Z,11Z,14Z-eicosatetraenoyl)-sn-glycero-3-cytidine-5'-diphosphate + diphosphate [RHEA:45648]
Step 3 of 3: phosphatidate cytidylyltransferase (EC 2.7.7.41). Genes: Cds1 (NEOCIN_R06456, A0A7K4QSY3)
  a 1,2-diacyl-sn-glycero-3-phosphate + CTP + H(+) = a CDP-1,2-diacyl-sn-glycerol + diphosphate [RHEA:16229]
  1-octadecanoyl-2-(9Z-octadecenoyl)-sn-glycero-3-phosphate + CTP + H(+) = 1-octadecanoyl-2-(9Z-octadecenoyl)-sn-glycero-3-cytidine-5'-diphosphate + diphosphate [RHEA:45664]
  1-octadecanoyl-2-(5Z,8Z,11Z,14Z-eicosatetraenoyl)-sn-glycero-3-phosphate + CTP + H(+) = 1-octadecanoyl-2-(5Z,8Z,11Z,14Z-eicosatetraenoyl)-sn-glycero-3-cytidine-5'-diphosphate + diphosphate [RHEA:45648]
  1-octadecanoyl-2-(9Z,12Z-octadecadienoyl)-sn-glycero-3-phosphate + CTP + H(+) = 1-octadecanoyl-2-(9Z,12Z-octadecadienoyl)-sn-glycero-3-cytidine-5'-diphosphate + diphosphate [RHEA:45660]
  1-hexadecanoyl-2-(5Z,8Z,11Z,14Z-eicosatetraenoyl)-sn-glycero-3-phosphate + CTP + H(+) = 1-hexadecanoyl-2-(5Z,8Z,11Z,14Z-eicosatetraenoyl)-sn-glycero-3-cytidine-5'-diphosphate + diphosphate [RHEA:45652]
  1,2-di-(5Z,8Z,11Z,14Z)-eicosatetraenoyl-sn-glycero-3-phosphate + CTP + H(+) = 1,2-di-(5Z,8Z,11Z,14Z-eicosatetraenoyl)-sn-glycero-3-cytidine-5'-diphosphate + diphosphate [RHEA:45656]
  1,2-di-(9Z-octadecenoyl)-sn-glycero-3-phosphate + CTP + H(+) = 1,2-di-(9Z-octadecenoyl)-sn-glycero-3-cytidine-5'-diphosphate + diphosphate [RHEA:45676]
  1-octadecanoyl-2-(4Z,7Z,10Z,13Z,16Z,19Z-docosahexaenoyl)-sn-glycero-3-phosphate + CTP + H(+) = 1-octadecanoyl-2-(4Z,7Z,10Z,13Z,16Z,19Z-docosahexaenoyl)-sn-glycero-3-cytidine-5'-diphosphate + diphosphate [RHEA:45668]
  1,2-di-(9Z,12Z-octadecadienoyl)-sn-glycero-3-phosphate + CTP + H(+) = 1,2-di-(9Z,12Z-octadecadienoyl)-sn-glycero-3-cytidine-5'-diphosphate + diphosphate [RHEA:45672]

Not placed at a step:
Other members. Genes: Tamm41 (NEOCIN_R12909, A0A7K4R406)
